Rps23
Organism: Mus musculus (translated from human by orthology)
Identifier: P62267
Protein name: Small ribosomal subunit protein uS12

Regulation collected from pathway and interaction resources:
Eif1a (Eukaryotic translation initiation factor 1A) activates Rps23 [HINT, Wang; PMID 32680882, 32883864, 33289941, 35489072, 35732735, 38287194]
Eif1ax (Eukaryotic translation initiation factor 1A, X-chromosomal) activates Rps23 [HINT, Wang; PMID 32680882, 32883864, 33289941, 35489072, 35732735, 38287194]
Map3k1 acts on Rps23 [PhosphoPoint, SPIKE; PMID 14743216, 17145710]
Map3k14 (Mitogen-activated protein kinase kinase kinase 14) acts on Rps23 [PhosphoPoint, SPIKE; PMID 14743216, 17145710]
Eif5b (Eukaryotic translation initiation factor 5B) activates Rps23 [HINT, Wang; PMID 35732735]
Signalling regulators without a cited paper, each activates Rps23: Eif1, Eif2s2, Eif5, Eif6, Rps6kb1 [Wang]
E2f4 (Transcription factor E2F4) regulates transcription of Rps23 [HTRIdb; PMID 17531812]
Myc (Myc proto-oncogene protein) induces transcription of Rps23 [TFactS; PMID 11085504]
Binding partners, no direction known: Rpl5 [HINT, Wang; PMID 20434207, 35271311]; Rps11 [HINT, Wang; PMID 23636399, 25901680, 25957688, 26155016, 27665925, 28723557, 28732596, 29143818, 29401259, 29875412, 31080011, 31160784, 32268098, 32680882, 32687489, 32744497, 32883864, 32908316, 32995777, 33009412, 33208940, 33289941, 33908345, 34516797, 35489072, 35732735, 36259929, 36321656, 36951107, 37733586, 37802027, 37992713, 38227611, 38287194, 38641729]; Rps15a [HINT, Wang; PMID 23636399, 25901680, 25957688, 26155016, 27665925, 28723557, 28732596, 29143818, 29401259, 29875412, 31080011, 31160784, 32268098, 32680882, 32687489, 32744497, 32883864, 32908316, 32995777, 33009412, 33208940, 33289941, 33908345, 34516797, 35489072, 35732735, 36259929, 36321656, 36951107, 37733586, 37802027, 37992713, 38227611, 38287194, 38641729]